One subsystem of EMBL GEMs Mycobacterium malmoense IP1130001, a genome-scale metabolic model of Mycobacterium malmoense IP1130001: 13 reactions and 11 genes.
The model file names no subsystems; reactions are grouped by the subsystem or pathway that their identifiers have in BiGG, VMH, KEGG or MetaCyc, so a group may be only a fragment of its pathway.

1. Glycolaldehyde dehydrogenase, EC 1.2.1.21
   Glycolaldehyde + H2O + NAD+ => Glycolate + 2 H+ + NADH  (cytosol)
   Genes: WP_083010499.1 or WP_083012141.1

2. Glycine Cleavage System, EC 2.1.2.10
   Glycine + NAD+ + 5,6,7,8-Tetrahydrofolate => CO2 + 5,10-Methylenetetrahydrofolate + NADH + Ammonium  (cytosol)
   Genes: WP_071512276.1

3. Methylenetetrahydrofolate dehydrogenase (NADP), EC 1.5.1.5
   5,10-Methylenetetrahydrofolate + NADP+ <=> 5,10-Methenyltetrahydrofolate + NADPH  (cytosol)
   Genes: WP_083012621.1

4. Methenyltetrahydrofolate cyclohydrolase, EC 3.5.4.9
   H2O + 5,10-Methenyltetrahydrofolate <=> 10-Formyltetrahydrofolate + H+  (cytosol)
   Genes: WP_083012621.1

5. Tetrahydrofolate aminomethyltransferase, EC 2.1.2.10
   H2O + 5,10-Methenyltetrahydrofolate => 5-Formyltetrahydrofolate + H+  (cytosol)

6. Aminomethyltransferase, EC 2.1.2.10
   5-Formyltetrahydrofolate + H+ => H2O + 5,10-Methenyltetrahydrofolate  (cytosol)
   Genes: WP_083012875.1

7. 5 formethyltetrahydrofolate cyclo ligase, EC 6.3.3.2
   5-Formyltetrahydrofolate + ATP => ADP + 5,10-Methenyltetrahydrofolate + Phosphate  (cytosol)
   Genes: WP_083011448.1

8. Methylenetetrahydrofolate dehydrogenase  NAD, EC 1.5.1.15
   5,10-Methylenetetrahydrofolate + NAD+ => 5,10-Methenyltetrahydrofolate + NADH  (cytosol)
   Genes: WP_071509721.1 or WP_083012621.1

9. 5,10-methylenetetrahydrofolate reductase (NADH), EC 1.5.1.20
   2 H+ + 5,10-Methylenetetrahydrofolate + NADH => 5-Methyltetrahydrofolate + NAD+  (cytosol)

10. 2-amino-4-hydroxy-6-hydroxymethyldihydropteridine diphosphokinase
   ATP + 2 Amino 4 hydroxy 6 hydroxymethyl 7 8 dihydropteridine => AMP + H+ + 2 Amino 4 hydroxy 6 hydroxymethyl 7 8 dihydropteridine diphosphate  (cytosol)
   Genes: WP_083010176.1

11. Dihydropteroate synthase, EC 2.5.1.15
   4-Aminobenzoate + 2 Amino 4 hydroxy 6 hydroxymethyl 7 8 dihydropteridine diphosphate => Dihydropteroate + Diphosphate  (cytosol)
   Genes: WP_071511836.1 or WP_083010239.1

12. Dihydrofolate reductase
   7,8-Dihydrofolate + NADP+ <=> NADPH + Folate  (cytosol)

13. Folate reductase, EC 1.5.1.3
   NADPH + Folate => 7,8-Dihydrofolate + NADP+  (cytosol)
   Genes: WP_071509076.1

Subsystem: Folate Metabolism